Glycine and Serine Metabolism in Roseiflexus castenholzii DSM 13941
Subsystem of EMBL GEMs Roseiflexus castenholzii DSM 13941, a genome-scale metabolic model of Roseiflexus castenholzii DSM 13941. It holds 7 reactions and 10 genes.
The model file names no subsystems; reactions are grouped by the subsystem or pathway that their identifiers have in BiGG, VMH, KEGG or MetaCyc, so a group may be only a fragment of its pathway.

1. Glycine hydroxymethyltransferase, reversible (GHMT2r), EC 2.1.2.1
   L-Serine + 5,6,7,8-Tetrahydrofolate <-> Glycine + H2O + 5,10-Methylenetetrahydrofolate  (cytosol)
   Genes: WP_012119682.1

2. Glycine C-acetyltransferase (GLYAT), EC 2.3.1.37
   Acetyl-CoA + Glycine <-> L-2-Amino-3-oxobutanoate + CoA  (cytosol)

3. Glycerate kinase (GLYCK2), EC 2.7.1.31
   ATP + (R)-Glycerate -> D-Glycerate 2-phosphate + ADP + H+  (cytosol)
   Genes: WP_012121747.1

4. Phosphoglycerate dehydrogenase (PGCD), EC 1.1.1.95
   3-Phospho-D-glycerate + NAD+ -> 3-Phosphohydroxypyruvate + H+ + NADH  (cytosol)
   Genes: WP_011997800.1 or WP_012119168.1

5. Phosphoserine transaminase (PSERT), EC 2.6.1.52
   3-Phosphohydroxypyruvate + L-Glutamate -> 2-Oxoglutarate + O-Phospho-L-serine  (cytosol)
   Genes: WP_012121837.1

6. Sarcosine oxidase (SARCOX), EC 1.5.3.1
   H2O + O2 + Sarcosine -> Formaldehyde + Glycine + Hydrogen peroxide  (cytosol)
   Genes: WP_012119604.1 or WP_012121867.1

7. L-serine deaminase (SERD_L), EC 4.3.1.19
   L-Serine -> Ammonium + Pyruvate  (cytosol)
   Genes: WP_011997600.1 or WP_012119412.1 or WP_012120079.1